Protein translocation > plasmodesmata intercellular trafficking > regulatory protein (SIEL)
Ananas comosus, MapMan bin assignment (PLAZA 5.0)

Identifier: 23.6.1
Parent bin: Protein translocation > plasmodesmata intercellular trafficking

Genes assigned to this bin (1):
- LOC109724422 (protein SIEL)
